# Coenzyme metabolism > NAD/NADP biosynthesis

Organism: Physcomitrium patens
Source: MapMan bin assignment (MapMan store resource 542)

Coenzyme metabolism > NAD/NADP biosynthesis > de-novo pathway (4):
pp3c19_15510v3.1, pp3c9_15130v3.1, pp3c22_13970v3.1, pp3c8_18030v3.1

Coenzyme metabolism > NAD/NADP biosynthesis > Preiss-Handler salvage pathway (3):
- pp3c18_10890v3.1
- pp3c12_9010v3.1
- pp3c24_5980v3.1

Coenzyme metabolism > NAD/NADP biosynthesis > nicotinamide/nicotinate mononucleotide adenylyltransferase (4):
- pp3c10_25720v3.1
- pp3c13_13680v3.1
- pp3c20_23380v3.1
- pp3c3_17230v3.1

Coenzyme metabolism > NAD/NADP biosynthesis > NAD synthase (1):
pp3c17_21910v3.1

Coenzyme metabolism > NAD/NADP biosynthesis > NAD kinase (4):
pp3c10_23020v3.1, pp3c25_12850v3.1, pp3c6_3660v3.1, pp3c18_2030v3.1

Coenzyme metabolism > NAD/NADP biosynthesis > NAD homeostasis (3):
- pp3c6_20220v3.1
- pp3c7_19500v3.1
- pp3c1_8240v3.1

Identifier: 7.9
Parent bin: Coenzyme metabolism
Child terms with annotated genes: Coenzyme metabolism > NAD/NADP biosynthesis > de-novo pathway (4); Coenzyme metabolism > NAD/NADP biosynthesis > Preiss-Handler salvage pathway (3); Coenzyme metabolism > NAD/NADP biosynthesis > nicotinamide/nicotinate mononucleotide adenylyltransferase (4); Coenzyme metabolism > NAD/NADP biosynthesis > NAD synthase (1); Coenzyme metabolism > NAD/NADP biosynthesis > NAD kinase (4); Coenzyme metabolism > NAD/NADP biosynthesis > NAD homeostasis (3)
